FMN biosynthesis in Vibrio aquaticus

Class: Cofactor biosynthesis. Proteins placed by automatic annotation (unreviewed entries).

Sub-pathway: FMN from riboflavin (ATP route)
Step 1 of 1: riboflavin kinase (EC 2.7.1.26); FAD synthase (EC 2.7.7.2). Genes: EJ063_14575 (A0A3S0V293)
  riboflavin + ATP = FMN + ADP + H(+) [RHEA:14357]
  FMN + ATP + H(+) = FAD + diphosphate [RHEA:17237]
